Cell wall organisation > cutin and suberin
Phyllostachys edulis, MapMan bin assignment (PLAZA 5.0)

Identifier: 21.9
Parent bin: Cell wall organisation
Child terms with annotated genes: Cell wall organisation > cutin and suberin > cuticular lipid formation (54); Cell wall organisation > cutin and suberin > alkyl-hydrocinnamate biosynthesis (3); Cell wall organisation > cutin and suberin > biosynthesis regulation (4); Cell wall organisation > cutin and suberin > export (9); Cell wall organisation > cutin and suberin > cutin polyester biosynthesis (16)

Cell wall organisation > cutin and suberin > cuticular lipid formation (54):
PH02Gene00516, PH02Gene01409, PH02Gene02406, PH02Gene03732, PH02Gene04483, PH02Gene06162, PH02Gene07451, PH02Gene07710, PH02Gene07711, PH02Gene07824, PH02Gene09317, PH02Gene10075, PH02Gene10379, PH02Gene10985, PH02Gene11382, PH02Gene11610, PH02Gene12844, PH02Gene12850, PH02Gene18402, PH02Gene18813, PH02Gene19012, PH02Gene19195, PH02Gene20351, PH02Gene20436, PH02Gene22486,
PH02Gene23993, PH02Gene26714, PH02Gene26801, PH02Gene27008, PH02Gene29333, PH02Gene30440, PH02Gene30809, PH02Gene30976, PH02Gene33223, PH02Gene34487, PH02Gene34552, PH02Gene35380, PH02Gene35571, PH02Gene36451, PH02Gene36708, PH02Gene38332, PH02Gene39037, PH02Gene39038, PH02Gene39638, PH02Gene39752, PH02Gene42137, PH02Gene42181, PH02Gene42966, PH02Gene43723, PH02Gene44391,
PH02Gene44953, PH02Gene47117, PH02Gene47237, PH02Gene49868

Cell wall organisation > cutin and suberin > alkyl-hydrocinnamate biosynthesis (3):
- PH02Gene07271
- PH02Gene31779
- PH02Gene49011

Cell wall organisation > cutin and suberin > biosynthesis regulation (4):
PH02Gene13928, PH02Gene39429, PH02Gene40510, PH02Gene49110

Cell wall organisation > cutin and suberin > export (9):
- PH02Gene02096
- PH02Gene08613
- PH02Gene09040
- PH02Gene09773
- PH02Gene14838
- PH02Gene36377
- PH02Gene43388
- PH02Gene43671
- PH02Gene45336

Cell wall organisation > cutin and suberin > cutin polyester biosynthesis (16):
PH02Gene14481, PH02Gene22562, PH02Gene05882, PH02Gene33808, PH02Gene13024, PH02Gene18264, PH02Gene06609, PH02Gene37660, PH02Gene35100, PH02Gene18265, PH02Gene32164, PH02Gene36802, PH02Gene44188, PH02Gene10967, PH02Gene43139, PH02Gene18690
